Cellular respiration > oxidative phosphorylation > ATP synthase complex > membrane MF0 subcomplex > subunit g
Brassica rapa, MapMan bin assignment (PLAZA 5.0)

Identifier: 2.4.6.1.5
Parent bin: Cellular respiration > oxidative phosphorylation > ATP synthase complex > membrane MF0 subcomplex

Genes assigned to this bin (7):
- BraA08t34038Z
- BraA03t14955Z
- BraA01t01705Z
- BraA05t19592Z
- BraA08t33922Z
- BraA01t00804Z
- BraA03t14726Z
